A KEGG organism pathway
Organism: Flavisolibacter ginsenosidimutans (Prokaryotes > Bacteria > Bacteroidota > Flavisolibacter)
The steps and any description are KEGG's general ones. This genome's genes are matched to them by orthology.

Reaction sequence 1 (genes listed for only part of it):
Step 1: Pyruvate => (R)-2-Methylmalate. Reaction R07399. No gene is listed for this step.
Step 2: (R)-2-Methylmalate <=> 2-Methylmaleate. (R)-2-Methylmalate <=> 2-Methylmaleate + H2O (R03896, EC 4.2.1.35). Catalysed by 3-isopropylmalate/(R)-2-methylmalate dehydratase large subunit: leuC (FSB75_08430); 3-isopropylmalate/(R)-2-methylmalate dehydratase small subunit: leuD (FSB75_08425).
Step 3: 2-Methylmaleate <=> D-erythro-3-Methylmalate. 2-Methylmaleate + H2O <=> D-erythro-3-Methylmalate (R03898, EC 4.2.1.35). Catalysed by 3-isopropylmalate/(R)-2-methylmalate dehydratase large subunit: leuC; 3-isopropylmalate/(R)-2-methylmalate dehydratase small subunit: leuD.
Step 4: D-erythro-3-Methylmalate <=> 2-Oxobutanoate. 2-Oxobutanoate + CO2 + NADH + H+ <=> D-erythro-3-Methylmalate + NAD+ (R00994, EC 1.1.1.85). Catalysed by 3-isopropylmalate dehydrogenase: leuB (FSB75_08420).

Further reactions:
- Pyruvate => (S)-2-Acetolactate. (S)-2-Acetolactate + CO2 <=> 2 Pyruvate (R00226, EC 2.2.1.6). Catalysed by acetolactate synthase I/II/III large subunit: ilvB (FSB75_08405); acetolactate synthase I/III small subunit: ilvN (FSB75_08400).
- Itaconate <=> Itaconyl-CoA. ATP + Itaconate + CoA <=> ADP + Orthophosphate + Itaconyl-CoA (R02404, EC 6.2.1.5). Catalysed by succinyl-CoA synthetase alpha subunit: sucD (FSB75_21345); succinyl-CoA synthetase beta subunit: sucC (FSB75_09220).

This pathway is C5-Branched dibasic acid metabolism - Flavisolibacter ginsenosidimutans.
KEGG pathway fgg00660
Class: Metabolism > Carbohydrate metabolism
